Organism: Mycolicibacterium frederiksbergense. Proteins placed by automatic annotation (unreviewed entries).

Member: glutamate--cysteine ligase (EC 6.3.2.2). Genes: egtA (EXE63_17385, A0A6H0S4C4)
  L-cysteine + L-glutamate + ATP = gamma-L-glutamyl-L-cysteine + ADP + phosphate + H(+) [RHEA:13285]
Member: L-histidine N(alpha)-methyltransferase (EC 2.1.1.44). Genes: egtD (EXE63_17400, A0A6H0S7Y3)
  L-histidine + 3 S-adenosyl-L-methionine = hercynine + 3 S-adenosyl-L-homocysteine + 3 H(+) [RHEA:38471]
Member: gamma-glutamyl hercynylcysteine S-oxide synthase (EC 1.14.99.50). Genes: egtB (EXE63_17390, A0A6H0S4M3)
  gamma-L-glutamyl-L-cysteine + hercynine + O2 = gamma-L-glutamyl-hercynylcysteine S-oxide + H2O [RHEA:42672]
Member: gamma-glutamyl hercynylcysteine S-oxide hydrolase (EC 3.5.1.118). Genes: egtC (EXE63_17395, A0A6H0S5D1)
  gamma-L-glutamyl-hercynylcysteine S-oxide + H2O = S-(hercyn-2-yl)-L-cysteine S-oxide + L-glutamate [RHEA:42684]
Member: hercynylcysteine S-oxide lyase (EC 4.4.1.36). Genes: egtE (EXE63_17405, A0A6H0S5L0)
  S-(hercyn-2-yl)-L-cysteine S-oxide + AH2 + H(+) = ergothioneine + pyruvate + A + NH4(+) [RHEA:42688]

Pathway: ergothioneine biosynthesis (amino-acid biosynthesis) in Mycolicibacterium frederiksbergense.
